Organism: Trifolium pratense
Source: MapMan bin assignment (PLAZA 5.0)

Genes assigned to this bin (1):
- TPR.G23607

MapMan bin: Protein biosynthesis > mRNA quality control > Exon Junction complex (EJC) > peripheral components > component SRm160
Identifier: 17.3.1.2.2
Parent bin: Protein biosynthesis > mRNA quality control > Exon Junction complex (EJC) > peripheral components
